Organism: Qipengyuania gaetbuli. Proteins placed by automatic annotation (unreviewed entries).

Other members. Genes: GRI42_13690 (A0A844Y1T7)

Pathway: fatty acid beta-oxidation (lipid metabolism) in Qipengyuania gaetbuli.
